A KEGG organism pathway
Organism: Prevotella veroralis (Prokaryotes > Bacteria > Bacteroidota > Prevotella)
Genes are placed on KEGG's reference pathway by orthology. The organism may not use every step.

Interactions and regulation (reference wiring, genes placed by orthology)
- Orthophosphate is linked to J5A55_04255 [phoR] (relation type not given).

Genes
- J5A55_04255: HAMP domain-containing histidine kinase [K07636; EC 2.7.13.3]
- J5A55_10705: phosphatase PAP2 family protein [K09474; EC 3.1.3.2]
- J5A55_02865: trypsin-like peptidase domain-containing protein [K04771; EC 3.4.21.107]
- dnaA (J5A55_05880): chromosomal replication initiator protein DnaA [K02313]
- J5A55_08000: M15 family metallopeptidase [K08641; EC 3.4.13.22]
- J5A55_02280: glutamine synthetase [K01915; EC 6.3.1.2]
- J5A55_07305: glutamine synthetase III [K01915; EC 6.3.1.2]
- rpoN (J5A55_08240): RNA polymerase factor sigma-54 [K03092]
- J5A55_11260: cytochrome ubiquinol oxidase subunit I [K00425; EC 7.1.1.7]
- J5A55_11265: cytochrome d ubiquinol oxidase subunit II [K00426; EC 7.1.1.7]
- J5A55_11165: polysaccharide biosynthesis/export family protein [K01991]
- J5A55_11700: low molecular weight phosphotyrosine protein phosphatase [K25307; EC 3.1.3.48]
- J5A55_02955: polysaccharide biosynthesis tyrosine autokinase [K16692; EC 2.7.10.3]
- J5A55_02460: UDP-N-acetyl glucosamine 2-epimerase [K01791; EC 5.1.3.14]

Name of this pathway: Two-component system - Prevotella veroralis
KEGG pathway pvf02020
Class: Environmental Information Processing > Signal transduction

Two-component signal transduction systems enable bacteria to sense, respond, and adapt to changes in their environment or in their intracellular state. Each two-component system consists of a sensor protein-histidine kinase (HK) and a response regulator (RR). In the prototypical two-component pathway, the sensor HK phosphorylates its own conserved His residue in response to a signal(s) in the environment. Subsequently, the phosphoryl group of HK is transferred onto a specific Asp residue on the RR. The activated RR can then effect changes in cellular physiology, often by regulating gene expression. Two-component pathways thus often enable cells to sense and respond to stimuli by inducing changes in transcription.
